Fatty acids biosynthesis in Thermoplasma acidophilum DSM 1728

Genome GCF_000195915.1 (Thermoplasmatota); 5 of 15 orthologous groups present.

- FabG, 3-oxoacyl-[acyl-carrier-protein] reductase (COG1028; EC 1.1.1.100): TA_RS00965 (WP_010900618.1, 268 aa), TA_RS01035 (WP_010900632.1, 282 aa), TA_RS01290 (WP_010900680.1, 255 aa), TA_RS02300 (WP_048161588.1, 252 aa), TA_RS02505 (WP_010900908.1, 654 aa), TA_RS03465 (WP_241761897.1, 261 aa), TA_RS03840 (WP_048161762.1, 254 aa), TA_RS03875 (WP_010901169.1, 255 aa), TA_RS04235 (WP_156778508.1, 252 aa), TA_RS04705 (WP_048161862.1, 232 aa)
- PaaJ, Acetyl-CoA acetyltransferase (COG0183; EC 2.3.1.9): TA_RS00155 (WP_010900458.1, 391 aa), TA_RS01530 (WP_010900725.1, 396 aa), TA_RS01815 (WP_048161538.1, 420 aa), TA_RS03000 (WP_010901007.1, 388 aa), TA_RS07540 (WP_010901858.1, 387 aa)
- FadB, 3-hydroxyacyl-CoA dehydrogenase (COG1250; EC 1.1.1.35): TA_RS01505 (WP_010900720.1, 658 aa), TA_RS02480 (WP_010900903.1, 291 aa), TA_RS04890 (WP_010901357.1, 314 aa)
- CaiD, Enoyl-CoA hydratase/carnithine racemase (COG1024; EC 4.2.1.17;EC 4.2.1.149): TA_RS00315 (WP_010900489.1, 251 aa), TA_RS00605 (WP_048161432.1, 245 aa), TA_RS01505 (WP_010900720.1, 658 aa), TA_RS02295 (WP_197525262.1, 256 aa), TA_RS06370 (WP_048162030.1, 219 aa)
- CaiA, Acyl-CoA dehydrogenase (COG1960; EC 1.3.99.-): TA_RS01170 (WP_010900657.1, 382 aa), TA_RS01520 (WP_048161513.1, 337 aa), TA_RS01525 (WP_010900724.1, 369 aa), TA_RS02085 (WP_010900826.1, 395 aa), TA_RS03335 (WP_048161690.1, 551 aa), TA_RS05030 (WP_010901385.1, 384 aa), TA_RS07590 (WP_010901865.1, 364 aa)
Not found in this genome: AccA (COG0825), AccB (COG0511), AccC (COG0439), AccD (COG0777), FabD (COG0331), FabH (COG0332), FabA (COG0764), FabI (COG0623), FabB (COG0304), AcpP (COG0236)
